A KEGG organism pathway
Organism: Skermanella cutis (Prokaryotes > Bacteria > Alphaproteobacteria > Skermanella)
The steps and any description are KEGG's general ones. This genome's genes are matched to them by orthology.

Reactions
* L-Tyrosine <=> 3-(4-Hydroxyphenyl)pyruvate. L-Tyrosine + 2-Oxoglutarate <=> 3-(4-Hydroxyphenyl)pyruvate + L-Glutamate (R00734, EC 2.6.1.1, 2.6.1.9). Catalysed by aspartate aminotransferase: IGS68_06720; histidinol-phosphate aminotransferase: IGS68_10475, hisC (IGS68_12355).
* Prephenate => 3-(4-Hydroxyphenyl)pyruvate. Prephenate + NAD+ <=> 3-(4-Hydroxyphenyl)pyruvate + CO2 + NADH + H+ (R01728, EC 1.3.1.12). Catalysed by cyclohexadieny/prephenate dehydrogenase: IGS68_10480.

Compounds on the reference map, across all species
L-Tyrosine; L-Proline; Prephenate; 3-(4-Hydroxyphenyl)pyruvate; Coumermycin A1; Novobiocin; Clorobiocin; 3-Dimethylallyl-4-hydroxyphenylpyruvate; 3-Dimethylallyl-4-hydroxymandelic acid; 3-Dimethylallyl-4-hydroxybenzoate; 3-Dimethylallyl-4-hydroxybenzaldehyde; 3-Dimethylallyl-beta-hydroxy-L-tyrosyl-[pcp]; L-Tyrosyl-[pcp]; beta-Hydroxy-L-tyrosyl-[pcp]; beta-Keto-L-tyrosyl-[pcp]; 2-Hydroxy-beta-keto-L-tyrosyl-[pcp]; 3-Amino-4,7-dihydroxycoumarin; 3-Amino-4,7-dihydroxy-8-chlorocoumarin; L-Prolyl-[pcp]; Chlorobiocic acid; Novclobiocin 105; Novclobiocin 104; Novobiocic acid; Demethyldecarbamoylnovobiocin; Decarbamoylnovobiocin; 3-Methylpyrrole-2,4-dicarboxylic acid; Coumermic acid; Coumermycin D; dTDP-5-dimethyl-L-lyxose; Pyrrole-2-carbonyl-[pcp]; 8-Demethylnovobiocic acid; 5-[[(4,7-Dihydroxy-2-oxo-2H-1-benzopyran-3-yl)amino]carbonyl]-4-methyl-1H-pyrrole-3-carboxylate

Name of this pathway: Novobiocin biosynthesis - Skermanella cutis
KEGG pathway skt00401
Class: Metabolism > Biosynthesis of other secondary metabolites

Drugs
* Coumermycin (USAN)

Related pathways
* Arginine and proline metabolism; Phenylalanine, tyrosine and tryptophan biosynthesis; Polyketide sugar unit biosynthesis
